Cholesterol biosynthesis in Struthidea cinerea

Class: Steroid biosynthesis. Proteins placed by automatic annotation (unreviewed entries).

Member: diphosphomevalonate decarboxylase (EC 4.1.1.33). Genes: Mvd (STRCIN_R12875, A0A7K8F4N4)
  (R)-5-diphosphomevalonate + ATP = isopentenyl diphosphate + ADP + CO2 + phosphate [RHEA:23732]
Member: 7-dehydrocholesterol reductase (EC 1.3.1.21). Genes: Dhcr7 (STRCIN_R05798, A0A7K8FTB6)
  cholesterol + NADP(+) = 7-dehydrocholesterol + NADPH + H(+) [RHEA:23984]
  7-dehydrodesmosterol + NADPH + H(+) = desmosterol + NADP(+) [RHEA:46740]
Member: Delta(14)-sterol reductase (EC 1.3.1.70). Genes: Lbr (STRCIN_R13100, A0A7K8FL60)
  4,4-dimethyl-8,14-cholestadien-3beta-ol + NADPH + H(+) = 4,4-dimethyl-5alpha-cholest-8-en-3beta-ol + NADP(+) [RHEA:46812]
  5alpha-cholest-8,14-dien-3beta-ol + NADPH + H(+) = 5alpha-cholest-8-en-3beta-ol + NADP(+) [RHEA:46456]
  4,4-dimethyl-5alpha-cholesta-8,24-dien-3beta-ol + NADP(+) = 4,4-dimethyl-5alpha-cholesta-8,14,24-trien-3beta-ol + NADPH + H(+) [RHEA:18561]
